Glycine biosynthesis in Mycolicibacterium flavescens

Class: Amino-acid biosynthesis. Proteins placed by automatic annotation (unreviewed entries).

Sub-pathway: glycine from L-serine
Step 1 of 1: glycine hydroxymethyltransferase (EC 2.1.2.1). Genes: glyA (BHQ18_23510, A0A1E3RCQ6)
  (6R)-5,10-methylene-5,6,7,8-tetrahydrofolate + glycine + H2O = (6S)-5,6,7,8-tetrahydrofolate + L-serine [RHEA:15481]
